One subsystem of AGORA2 Clostridium amazonitimonense MGYG HGUT 01477, a genome-scale metabolic model of Clostridium amazonitimonense MGYG HGUT 01477, version 2.01: 5 reactions and 7 genes.

1. glutamate racemase, EC 5.1.1.3
   D-Glutamate <=> L-glutamate  (cytosol)
   Genes: TV46_RS16665

2. Glutamine Synthetase, EC 6.3.1.2
   ATP + L-glutamate + Ammonium => ADP + L-glutamine + H+ + phosphate  (cytosol)
   Genes: TV46_RS16660

3. glutaminase, EC 1.4.1.13, 1.4.7.1, 3.5.1.2, 3.5.1.38, 4.3.3.6, 6.3.4.2, 6.3.5.2, 6.3.5.4, 6.3.5.5
   L-glutamine + H2O => L-glutamate + Ammonium  (cytosol)
   Genes: TV46_RS02875 or TV46_RS06215

4. glutamate dehydrogenase (NADP), EC 1.4.1.4
   L-glutamate + H2O + NADP+ <=> 2-Oxoglutarate + H+ + NADPH + Ammonium  (cytosol)
   Genes: TV46_RS06960

5. L-Glutamate:NADP+ oxidoreductase (transaminating), EC 1.4.1.13
   2 L-glutamate + NADP+ <=> 2-Oxoglutarate + L-glutamine + H+ + NADPH  (cytosol)
   Genes: TV46_RS07095 and TV46_RS01460

Genes: TV46_RS16660, TV46_RS06960, TV46_RS02875, TV46_RS06215, TV46_RS07095, TV46_RS01460, TV46_RS16665

Subsystem: Glutamate metabolism